ent-kaurene biosynthesis I

Organism: Physcomitrella patens
Source: MossCyc enzyme list, placed on PMN pathways by enzyme name (computationally predicted pathway/genome database)

Steps:
1. geranylgeranyl diphosphate => (-)-ent-copalyl diphosphate (EC 5.5.1.13; 5.5.1.13-RXN)
   enzyme: ent-copalyl diphosphate synthase, encoded by Pp3c20_21880, Pp3c20_21890, Pp3c11_25630, Pp3c7_1650, Pp3c7_1880, Pp3c3_3120
2. (-)-ent-copalyl diphosphate => diphosphate + ent-kaurene (EC 4.2.3.19; 4.2.3.19-RXN)
   enzyme: ent-kaurene synthase, encoded by Pp3c20_21880, Pp3c20_21890, Pp3c11_25630, Pp3c7_1650, Pp3c7_1880, Pp3c3_3120

Genes (6): Pp3c20_21880, Pp3c20_21890, Pp3c11_25630, Pp3c7_1650, Pp3c7_1880, Pp3c3_3120

Identifier: PWY-5032
Pathway class: Gibberellin and Gibberellin Precursor Biosynthesis
Part of: superpathway of gibberellin GA12 biosynthesis
Linked pathways: ent-kaurene -> GA12 biosynthesis
Evidence in the reference record: experimental

Summary (from the reference record of this pathway):
General information: The biosynthesis of ent-kaurene represents the first committed step in the biosynthesis of gibberellins in the terpenoid biosynthesis. As diterpenoids, gibberellins are synthesized from the geranylgeranyl diphosphate (GGPP), which is also an essential precursor in the biosynthesis of several isoprenoids necessary for plant growth and development such as carotenoids, prenyl quinines, chlorophylls and formation of geranygeranylated proteins. GGPP synthase catalyzes the condensation of IPP (originating, in plants, from the plastidic methylerythritol phosphate pathway I) with an allylic prenyl diphosphate FPP to give GGPP. Cyclization of the linear GGPP to the tetracyclic ent-kaurene occurs in two steps; first GGPP is converted to the bicyclic compound ent-copalyl diphosphate by an enzyme called copalyl diphosphate synthase (CPS) which is then converted to ent-kaurene by an ent-kaurene synthase (KS). In Arabidopsis, these enzymes have been shown to be localized in plastids. In the fungi Gibberella fujikuroi and Phaeosphaeria spp. CPS and KS activities reside in the same protein, albeit in separate catalytic sites [PMID 9268298, 10644675, 10803977]. In plants, however, both activities are carried by two separate enzymes. In Arabidopsis CPS transcripts are present in much lower quantities than those of KS transcripts, indicating that CPS may act as a bottle-neck regulator functioning as a branch point in terpenoid biosynthesis, and committing to the synthesis of ent-kaurenoids and GAs.
